Organism: Corymbia citriodora

Inferred computationally, by protein orthology, from the curated rice pathway; names of forms and residue numbers follow that pathway's proteins.

Steps in order:

(1) Asparaginase
Equation: H2O + L-Asn => L-Asp + NH3
Location: cytosol
Catalyst: asparaginase, asparaginase activity (EC 3.5.1.1)
Where:
  L-Asn = L-asparagine zwitterion
  L-Asp = L-aspartate(1-)
  asparaginase = any of gene-BT93_H2371, gene-BT93_A2366, Homologues of asparaginase (LOC_Os03g40070), gene-BT93_F1701
  Homologues of asparaginase (LOC_Os03g40070) = any of gene-BT93_B0382, gene-BT93_B0383
Leads to: step 2
Leads on, in another pathway, to: Aspartate aminotransferase; Conversion of L-Glu to L-Asp

(2) Aspartate aminotransferase
Equation: L-Asp + 2OG => L-Glu + OA
Location: cytosol
Where:
  2OG = 2-oxoglutarate(2-)
  L-Glu = L-glutamate(1-)
  OA = oxaloacetate(2-)

Participating genes (5): gene-BT93_A2366, gene-BT93_B0382, gene-BT93_B0383, gene-BT93_F1701, gene-BT93_H2371

These steps make up the pathway: Asparagine degradation I
Plant Reactome R-CCI-1119393; GO: obsolete L-asparagine catabolic process via L-aspartate (GO:0033345)

Parent pathway: Amino acid catabolism